Organism: Brassica rapa
Source: MapMan bin assignment (PLAZA 5.0)

VAMP7-group component (19):
BraA01t00585Z, BraA01t02084Z, BraA02t05654Z, BraA03t10383Z, BraA03t11083Z, BraA03t11117Z, BraA04t16247Z, BraA04t18020Z, BraA04t18022Z, BraA04t18047Z, BraA05t20188Z, BraA05t20233Z, BraA07t29888Z, BraA08t33791Z, BraA08t35574Z, BraA09t40191Z, BraA09t42102Z, BraA10t42589Z, BraA10t44713Z

YKT6-group component (3):
BraA02t05862Z BraA02t05873Z BraA10t43618Z

SEC22-group component (4):
BraA03t10865Z, BraA06t24147Z, BraA08t35235Z, BraA09t41771Z

MapMan bin: Vesicle trafficking > post-Golgi trafficking > target membrane fusion > membrane fusion complexes > R-type SNARE longin components
Identifier: 22.3.5.1.5
Parent bin: Vesicle trafficking > post-Golgi trafficking > target membrane fusion > membrane fusion complexes
Child terms with annotated genes: Vesicle trafficking > post-Golgi trafficking > target membrane fusion > membrane fusion complexes > R-type SNARE longin components > VAMP7-group component (19); Vesicle trafficking > post-Golgi trafficking > target membrane fusion > membrane fusion complexes > R-type SNARE longin components > YKT6-group component (3); Vesicle trafficking > post-Golgi trafficking > target membrane fusion > membrane fusion complexes > R-type SNARE longin components > SEC22-group component (4)
